A KEGG organism pathway
Organism: Anoxybacter fermentans (Prokaryotes > Bacteria > Clostridia > Anoxybacter)
The steps and any description are KEGG's general ones. This genome's genes are matched to them by orthology.
Only part of this genome's gene assignments is listed here.

Genes:
  ffs (BBF96_13930): signal recognition particle 4.5S RNA [K01983]
  secA (BBF96_01520): preprotein translocase subunit SecA [K03070; EC 7.4.2.8]
  BBF96_02455: signal peptidase I [K03100; EC 3.4.21.89]
  BBF96_06735: signal peptidase I [K03100; EC 3.4.21.89]
  BBF96_06150: signal peptidase II [K03101; EC 3.4.23.36]

Name of this pathway: Protein export - Anoxybacter fermentans
KEGG pathway aft03060
Class: Genetic Information Processing > Folding, sorting and degradation
